Carbohydrate-active enzymes of one genome, by CAZy family (locus or protein name [GenBank protein]).
Glycoside Hydrolases (GH) in 34 proteins; GlycosylTransferases (GT) in 42 proteins; Carbohydrate Esterases (CE) in 2 proteins; Carbohydrate-Binding Modules (CBM) in 10 proteins

GH1
  ACMYSG_09145 [YDF24705.1]
  ACMYSG_09175 [YDF24710.1]
  ACMYSG_05375 [YDF23998.1]
GH2
  ACMYSG_03610 [YDF25755.1]
GH8
  ACMYSG_05740 [YDF24067.1]
GH13
  ACMYSG_03575 (DexB) [YDF25748.1]
  ACMYSG_10585 (TreC) [YDF24976.1]
  ACMYSG_08560 [YDF24594.1]
GH23
  ACMYSG_04275 [YDF25880.1]
GH25
  ACMYSG_06610 [YDF24229.1]
  ACMYSG_05295 [YDF23982.1]
GH32
  ACMYSG_01930 [YDF25445.1]
  ACMYSG_09695 [YDF24808.1]
GH66
  ACMYSG_00990 [YDF25269.1]
GH68
  ACMYSG_01935 [YDF25446.1]
GH70
  ACMYSG_06075 [YDF24128.1]
  ACMYSG_03460 [YDF25725.1]
  ACMYSG_03470 [YDF25727.1]
  ACMYSG_06090 [YDF24130.1]
  ACMYSG_03335 [YDF25700.1]
  ACMYSG_06085 [YDF24129.1]
GH73
  ACMYSG_05555 [YDF24031.1]
  ACMYSG_00785 [YDF25247.1]
  ACMYSG_04550 [YDF25934.1]
  ACMYSG_08355 [YDF24557.1]
GH77
  ACMYSG_05205 (MalQ) [YDF26052.1]
GH87
  ACMYSG_06540 [YDF24217.1]
GHnc
  ACMYSG_10765 [YDF25011.1]
  ACMYSG_11315 [YDF25115.1]
  ACMYSG_01475 (MltG) [YDF25354.1]
GT2
  ACMYSG_02795 [YDF25604.1]
  ACMYSG_02865 [YDF25618.1]
  ACMYSG_05745 [YDF24068.1]
  ACMYSG_03225 [YDF25687.1]
  ACMYSG_05435 [YDF24007.1]
  ACMYSG_02820 [YDF25609.1]
  ACMYSG_05450 [YDF24010.1]
  ACMYSG_06095 [YDF24131.1]
GT2+GT4
  ACMYSG_02840 [YDF25613.1]
GT2+GT8
  ACMYSG_03190 [YDF25680.1]
  ACMYSG_06885 (fragment) [YDF24281.1]
GT4
  ACMYSG_05445 [YDF24009.1]
  ACMYSG_02850 [YDF25615.1]
  ACMYSG_11485 [YDF26228.1]
  ACMYSG_03205 [YDF25683.1]
  ACMYSG_02220 (GtfA) [YDF25493.1]
  ACMYSG_08005 [YDF24489.1]
  ACMYSG_02860 (Cps2T) [YDF25617.1]
  ACMYSG_08010 [YDF24490.1]
GT5
  ACMYSG_03100 (GlgA) [YDF25663.1]
GT8
  ACMYSG_03220 [YDF25686.1]
  ACMYSG_03235 [YDF25689.1]
  ACMYSG_02815 [YDF25608.1]
  ACMYSG_03195 (fragment) [YDF25681.1]
  ACMYSG_03210 [YDF25684.1]
  ACMYSG_02225 (GtfB) [YDF25494.1]
  ACMYSG_03200 [YDF25682.1]
GT8+GT101
  ACMYSG_03230 [YDF25688.1]
GT26
  ACMYSG_05460 [YDF24012.1]
GT28
  ACMYSG_06425 [YDF24195.1]
GT35
  ACMYSG_05200 (GlgP) [YDF26051.1]
  ACMYSG_03105 [YDF25664.1]
GT51
  ACMYSG_10515 (Pbp1B) [YDF24962.1]
  ACMYSG_01420 (Pbp1A) [YDF25345.1]
  ACMYSG_01290 (Pbp2A) [YDF25324.1]
GT113
  ACMYSG_03215 [YDF25685.1]
GT119
  ACMYSG_08420 (FtsW) [YDF24568.1]
GTnc
  ACMYSG_02830 (fragment) [YDF25611.1]
CE4
  ACMYSG_08710 [YDF24624.1]
CE9
  ACMYSG_08330 (NagA) [YDF24552.1]
CBM41+CBM41+CBM48+GH13
  ACMYSG_05285 [YDF23980.1]
CBM41+CBM48+GH13
  ACMYSG_03080 (PulA) (fragment) [YDF25659.1]
CBM48+GH13
  ACMYSG_03085 (GlgB) [YDF25660.1]
CBM50
  ACMYSG_02365 [YDF25522.1]
  ACMYSG_06635 [YDF24234.1]
  ACMYSG_10020 [YDF24873.1]
  ACMYSG_11320 [YDF25116.1]
CBM66+GH32+CBM66
  ACMYSG_04005 [YDF25831.1]

This is Streptococcus salivarius LTH 7319.